Organism: Ktedonobacterales bacterium, genome GCA_030167145.1 (Chloroflexota); 11 of 18 orthologous groups of one pathway present.

- GlpA, Glycerol-3-phosphate dehydrogenase (COG0578; EC 1.1.5.3): OJF49_000019 (WIG57275.1, 581 aa)
- GpsA, Glycerol-3-phosphate dehydrogenase (COG0240; EC 1.1.1.94): OJF49_003872 (WIG61124.1, 350 aa)
- Idi, Isopentenyldiphosphate isomerase (COG1443; EC 5.3.3.2): OJF49_000088 (WIG57344.1, 178 aa)
- LldD, Isopentenyl-diphosphate delta-isomerase (COG1304; EC 5.3.3.2): OJF49_000702 (WIG57957.1, 362 aa), OJF49_001071 (WIG58326.1, 388 aa), OJF49_002555 (WIG59808.1, 373 aa), OJF49_003435 (WIG60687.1, 339 aa), OJF49_004050 (WIG61302.1, 373 aa)
- Dxr, 1-deoxy-D-xylulose 5-phosphate reductoisomerase (COG0743; EC 1.1.1.267): OJF49_003028 (WIG60280.1, 398 aa)
- IspA, Geranylgeranyl pyrophosphate synthase (COG0142; EC 2.5.1.10): OJF49_003623 (WIG60875.1, 329 aa), OJF49_004729 (WIG61980.1, 381 aa)
- IspD, 2-C-methyl-D-erythritol 4-phosphate cytidylyltransferase (COG1211; EC 2.7.7.60): OJF49_000506 (WIG57761.1, 245 aa), OJF49_001726 (WIG58979.1, 248 aa)
- IspE, 4-diphosphocytidyl-2-C-methyl-D-erythritol 2-phosphate synthase (COG1947; EC 2.7.1.148): OJF49_000180 (WIG57436.1, 289 aa)
- IspF, 2-C-methyl-D-erythritol 2,4-cyclodiphosphate synthase (COG0245; EC 4.6.1.12): OJF49_003429 (WIG60681.1, 168 aa)
- IspG, 4-hydroxy-3-methylbut-2-enyl diphosphate synthase IspG/GcpE (COG0821; EC 1.17.7.1;EC 1.17.7.3): OJF49_003026 (WIG60278.1, 434 aa)
- IspH, 4-Hydroxy-3-methylbut-2-enyl diphosphate reductase IspH (COG0761; EC 1.17.7.4): OJF49_003184 (WIG60436.1, 297 aa)
Not found in this genome: DAK1 (COG2376), GldA (COG0371), PksG (COG3425), HMG1 (COG1257), ERG12 (COG1577), ERG8 (COG3890), MVD1 (COG3407)

Pathway or system: Isoprenoid biosynthesis.
